Organism: Actinidia rufa. Proteins placed by automatic annotation (unreviewed entries).

Sub-pathway: CDP-diacylglycerol from sn-glycerol 3-phosphate
Step 2 of 3: 1-acylglycerol-3-phosphate O-acyltransferase (EC 2.3.1.51). Genes: Acr_10g0004610 (A0A7J0F9G7), Acr_11g0005660 (A0A7J0FC31), Acr_21g0008890 (A0A7J0GHJ4)
  a 1-acyl-sn-glycero-3-phosphate + an acyl-CoA = a 1,2-diacyl-sn-glycero-3-phosphate + CoA [RHEA:19709]
Step 3 of 3: phosphatidate cytidylyltransferase (EC 2.7.7.41). Genes: Acr_08g0000840 (A0A7J0EZ34), Acr_15g0019070 (A0A7J0FX74)
  a 1,2-diacyl-sn-glycero-3-phosphate + CTP + H(+) = a CDP-1,2-diacyl-sn-glycerol + diphosphate [RHEA:16229]

Not placed at a step:
Member: RNA-directed RNA polymerase (EC 2.7.7.48); DNA-directed RNA polymerase (EC 2.7.7.6). Genes: Acr_12g0007970 (A0A7J0FIH8)
  RNA(n) + a ribonucleoside 5'-triphosphate = RNA(n+1) + diphosphate [RHEA:21248]
Other members. Genes: Acr_01g0002360 (A0A7J0E432), Acr_20g0004930 (A0A7J0GCZ0)

Pathway: CDP-diacylglycerol biosynthesis (phospholipid metabolism) in Actinidia rufa.
